TRNA-queuosine biosynthesis in Stappia taiwanensis

Class: tRNA modification. Proteins placed by automatic annotation (unreviewed entries).

Member: tRNA-guanosine(34) preQ1 transglycosylase (EC 2.4.2.29). Genes: tgt (H1W37_01370, A0A838XI88)
  7-aminomethyl-7-carbaguanine + guanosine(34) in tRNA = 7-aminomethyl-7-carbaguanosine(34) in tRNA + guanine [RHEA:24104]
Member: S-adenosylmethionine:tRNA ribosyltransferase-isomerase (EC 2.4.99.17). Genes: queA (H1W37_01365, A0A838XT83)
  7-aminomethyl-7-carbaguanosine(34) in tRNA + S-adenosyl-L-methionine = epoxyqueuosine(34) in tRNA + adenine + L-methionine + 2 H(+) [RHEA:32155]
Member: epoxyqueuosine reductase (EC 1.17.99.6). Genes: queG (H1W37_17590, A0A838XYE9)
  epoxyqueuosine(34) in tRNA + AH2 = queuosine(34) in tRNA + A + H2O [RHEA:32159]
